LPS lipid A biosynthesis in Acetobacter aceti

Class: Bacterial outer membrane biogenesis. Proteins placed by automatic annotation (unreviewed entries).

Member: glucosamine-1-phosphate N-acetyltransferase (EC 2.3.1.157); UDP-N-acetylglucosamine diphosphorylase (EC 2.7.7.23). Genes: glmU (A0U92_08585, A0A1U9KKP2)
  alpha-D-glucosamine 1-phosphate + acetyl-CoA = N-acetyl-alpha-D-glucosamine 1-phosphate + CoA + H(+) [RHEA:13725]
  N-acetyl-alpha-D-glucosamine 1-phosphate + UTP + H(+) = UDP-N-acetyl-alpha-D-glucosamine + diphosphate [RHEA:13509]
Member: UDP-3-O-(3-hydroxymyristoyl)glucosamine N-acyltransferase (EC 2.3.1.191). Genes: lpxD (A0U92_12160, A0A1U9KHX2)
  a UDP-3-O-[(3R)-3-hydroxyacyl]-alpha-D-glucosamine + a (3R)-hydroxyacyl-[ACP] = a UDP-2-N,3-O-bis[(3R)-3-hydroxyacyl]-alpha-D-glucosamine + holo-[ACP] + H(+) [RHEA:53836]
Member: lipid-A-disaccharide synthase (EC 2.4.1.182). Genes: lpxB (A0U92_05100, A0A1U9KEL6)
  a lipid X + a UDP-2-N,3-O-bis[(3R)-3-hydroxyacyl]-alpha-D-glucosamine = a lipid A disaccharide + UDP + H(+) [RHEA:67828]
